DNA replication in Rhodanobacter glycinis

Class: Genetic information processing. Proteins placed by automatic annotation (unreviewed entries).

Member: ribonucleoside-diphosphate reductase (EC 1.17.4.1). Genes: SAMN05192579_102187 (A0A1I3Z474), SAMN05192579_102189 (A0A1I3Z478), EAH88_02990 (A0A502CE80), EAH88_02995 (A0A502CFZ5)
  a 2'-deoxyribonucleoside 5'-diphosphate + [thioredoxin]-disulfide + H2O = a ribonucleoside 5'-diphosphate + [thioredoxin]-dithiol [RHEA:23252]
